MapMan bin: Protein homeostasis > ubiquitin-proteasome system > 26S proteasome > 19S regulatory particle > non-ATPase components > regulatory component RPN2
Species: Chara braunii
Database: MapMan bin assignment (PLAZA 5.0)
Identifier: 19.2.5.2.2.2
Parent bin: Protein homeostasis > ubiquitin-proteasome system > 26S proteasome > 19S regulatory particle > non-ATPase components

Genes assigned to this bin (1):
- CBR_g72635
